Cellular response to chemical stress

Organism: Plasmodium falciparum
Source: Reactome R-PFA-9711123; GO: cellular response to chemical stress (GO:0062197)

Inferred computationally, by protein orthology, from the curated human pathway; names of forms and residue numbers follow that pathway's proteins.

References, PMID: 20840865, 22515967, 30644759, 24179613, 32189037, 28230817, 30327380, 16601269

Parent pathway: Cellular responses to stress
Child pathways:
- KEAP1-NFE2L2 pathway
- Detoxification of Reactive Oxygen Species

Members (sub-pathways included) (45): C0H4F3, C6KST3, O77396, PF3D7_0205900, PF3D7_0312300, PF3D7_0319100, PF3D7_0413600, PF3D7_0507700, PF3D7_0510800, PF3D7_0619400, PF3D7_0629800, PF3D7_0724800, PF3D7_0912900, PF3D7_1008400, PF3D7_1017900, PF3D7_1030500, PF3D7_1124200, PF3D7_1129200, PF3D7_1130400, PF3D7_1211800, PF3D7_1248900, PF3D7_1306400, PF3D7_1311500, PF3D7_1311700, PF3D7_1313000, PF3D7_1367000, PF3D7_1368100, PF3D7_1402300, PF3D7_1404100, PF3D7_1414000, PF3D7_1418000, PF3D7_1466300, Q7K6A9, Q8I0U7, Q8I261, Q8I6T3, Q8IAR3, Q8IBI3, Q8ID50, Q8IDG2, Q8IDG3, Q8IDQ2, Q8IJT1, Q8IK90, Q8IKC9